Organism: Lactuca sativa
Source: MapMan bin assignment (PLAZA 5.0)

Genes assigned to this bin (7):
Lsat_1_v5_gn_7_90800, Lsat_1_v5_gn_7_90221, Lsat_1_v5_gn_7_90700, Lsat_1_v5_gn_7_90281, Lsat_1_v5_gn_5_65860, Lsat_1_v5_gn_7_90161, Lsat_1_v5_gn_7_90580

MapMan bin: External stimuli response > pathogen > defense mechanisms > defensin activities > defensin (PDF1)
Identifier: 26.9.3.2.1
Parent bin: External stimuli response > pathogen > defense mechanisms > defensin activities
